Nucleotide excision repair - Tardiphaga sp. 709
KEGG pathway tard03420
Organism: Tardiphaga sp. 709 (Prokaryotes > Bacteria > Alphaproteobacteria > Tardiphaga)
Projected from a reference pathway through KEGG orthologs, so not all of it need apply to this organism.
Only part of this genome's gene assignments is listed here.
Class: Genetic Information Processing > Replication and repair

[Genes]
- ligA (RSO67_26955): DNA ligase (NAD+) [K01972; EC 6.5.1.2]
- polA (RSO67_20965): DNA polymerase I [K02335; EC 2.7.7.7]
- uvrA (RSO67_00830): excinuclease ABC subunit A [K03701]
- uvrA (RSO67_11030): excinuclease ABC subunit A [K03701]
- uvrB (RSO67_23890): excinuclease ABC subunit B [K03702]
- uvrC (RSO67_23690): excinuclease ABC subunit C [K03703]
- mfd (RSO67_01055): transcription-repair coupling factor (superfamily II helicase) [K03723; EC 5.6.2.4]
